# ABC transporters - Aeromonas veronii B565
KEGG pathway avr02010
Organism: Aeromonas veronii B565 (Prokaryotes > Bacteria > other Gammaproteobacteria > Aeromonas)
Derived from the reference map by orthology, which does not show that the pathway is active here.
Class: Environmental Information Processing > Membrane transport

The ATP-binding cassette (ABC) transporters form one of the largest known protein families, and are widespread in bacteria, archaea, and eukaryotes. They couple ATP hydrolysis to active transport of a wide variety of substrates such as ions, sugars, lipids, sterols, peptides, proteins, and drugs. The structure of a prokaryotic ABC transporter usually consists of three components; typically two integral membrane proteins each having six transmembrane segments, two peripheral proteins that bind and hydrolyze ATP, and a periplasmic (or lipoprotein) substrate-binding protein. Many of the genes for the three components form operons as in fact observed in many bacterial and archaeal genomes. On the other hand, in a typical eukaryotic ABC transporter, the membrane spanning protein and the ATP-binding protein are fused, forming a multi-domain protein with the membrane-spanning domain (MSD) and the nucleotide-binding domain (NBD).

Interactions and regulation (reference wiring, genes placed by orthology)
- Key: -> activation, -| inhibition, => induced expression, =| repressed expression, --- binding, -+- dissociation, ..> indirect effect, -/- lost interaction, ... state change.
- Orthophosphate is linked to the complex of B565_2576 [pstB] + B565_2577 [pstA] + B565_2578 [pstC] + B565_2954 [pstS] (relation type not given)
- Tungstate is linked to the complex of B565_1063 [tupC] + B565_1064 [tupB] + B565_1065 [tupA] (relation type not given)
- Capsular polysaccharide is linked to the complex of B565_1527 [kpsM] + B565_1528 [kpsT] + B565_1529 [kpsE] (relation type not given)
- L-Arginine is linked to the complex of B565_3501 [artP] + B565_3499 [artQ] + B565_3498 [artM] + B565_3500 [artI] (relation type not given)
- Spermidine/Putrescine is linked to the complex of B565_1938 [potA] + B565_1937 [potB] + B565_1936 [potC] + B565_0073 [potD]/B565_1935 [potD] (relation type not given)
- Thiamine is linked to the complex of B565_3383 [thiQ] + B565_3382 [thiP] + B565_3381 [thiB] (relation type not given)
- Fe3+ is linked to the complex of B565_1682 [afuC]/B565_3504 [afuC] + B565_1681 [afuB]/B565_3505 [afuB] + B565_1683 [afuA]/B565_3506 [afuA] (relation type not given)
- Molybdate is linked to the complex of B565_1218 [modC] + B565_1217 [modB] + B565_1216 [modA] (relation type not given)
- Lipoprotein is linked to the complex of B565_2223 [lolD] + B565_2222 [lolC_E_F]/B565_2224 [lolC_E_F] (relation type not given)
- Putrescine is linked to the complex of B565_0135 [potI] + B565_0133 [potG] + B565_0131 [potF]/B565_0132 [potF] + B565_0134 [potH] (relation type not given)
- L-Arginine/L-Ornithine is linked to the complex of B565_1512 [aotP] + B565_1514 [aotQ] + B565_1515 [aotM] + B565_1509 [aotJ]/B565_1513 [aotJ] (relation type not given)
- S-Methyl-L-cysteine is linked to the complex of B565_4026 [yxeO] + B565_4027 [yxeN] + B565_4028 [yxeM] (relation type not given)
- Lipopolysaccharide is linked to the complex of B565_0304 [lptB] + B565_0263 [lptG] + B565_0262 [lptF] (relation type not given)
- Heme is linked to the complex of B565_1127 [ccmA] + B565_1128 [ccmB] + B565_1129 [ccmC] (relation type not given)
- Maltose/Maltodextrin is linked to the complex of B565_1498 [malK] + B565_1497 [malG] + B565_1496 [malF] + B565_1495 [malE] (relation type not given)
- Galactose oligosaccharide/Cyclomaltodextrin/Maltodextrin is linked to B565_1498 [malK] (relation type not given)
- L-Valine/L-Leucine/L-Isoleucine is linked to the complex of B565_3958 [livF] + B565_3957 [livG] + B565_3956 [livM] + B565_3955 [livH] + B565_3954 [livK] (relation type not given)
- Melibiose/Raffinose/Isomaltotriose is linked to B565_0437 [msmE] (relation type not given)
- Mannitol/D-Sorbitol is linked to B565_1498 [malK] (relation type not given)
- D-Methionine is linked to the complex of B565_3323 [metN] + B565_3324 [metI] + B565_1491 [metQ]/B565_3325 [metQ] (relation type not given)
- Oligopeptide is linked to the complex of B565_1393 [oppF] + B565_1392 [oppD] + B565_1391 [oppC] + B565_1390 [oppB] + B565_0574 [oppA] group (B565_0574 [oppA], B565_1389 [oppA], B565_2228 [oppA], B565_2613 [oppA]) (relation type not given)
- alpha,alpha-Trehalose/Maltose is linked to B565_1498 [malK] (relation type not given)
- Phospholipid is linked to the complex of B565_0299 [mlaF] + B565_0298 [mlaE] + B565_0296 [mlaC] + B565_0297 [mlaD] + B565_0295 [mlaB] (relation type not given)
- Vitamin B12 is linked to the complex of B565_1402 [btuD] + B565_1401 [btuC] + B565_1463 [btuF] (relation type not given)
- Coelichelin/Fe-enterobactin is linked to the complex of B565_1328 [fagD] + B565_1325 [fepD] + B565_1327 [fepC] + B565_1326 [fepG] (relation type not given)
- Fe(III)hydroxamate is linked to the complex of B565_4021 [fhuD] + B565_4022 [fhuB] + B565_4020 [fhuC] (relation type not given)
- D-Glucose/D-Mannose is linked to B565_3938 [gtsA] (relation type not given)
- Adenosine/Inosine/Uridine is linked to the complex of B565_0081 [bmpA] + B565_0084 [nupC] + B565_0082 [nupA] + B565_0083 [nupB] (relation type not given)
- Zinc cation is linked to the complex of B565_0540 [znuC] + B565_0539 [znuB] + B565_0541 [znuA] (relation type not given)
- Methyl beta-D-galactoside is linked to the complex of B565_0113 [mglA] + B565_0114 [mglC] + B565_0112 [mglB] (relation type not given)
- AI-2/D-Ribose/D-Xylose is linked to the complex of B565_1931 [rbsA] + B565_1930 [rbsC] + B565_1929 [rbsB] (relation type not given)

Genes
- B565_1065: ABC-type molybdate transporter, periplasmic-binding protein [K05772]
- B565_1064: ABC-type molybdate transporter, permease protein [K05773]
- B565_1063: ABC-type molybdate transporter, ATP-binding protein [K06857; EC 7.3.2.6]
- B565_1216: ABC-type molybdate transporter, periplasmic binding protein [K02020]
- B565_1217: ABC-type molybdate transporter, permease component [K02018]
- B565_1218: ABC-type molybdate transporter, ATP-binding protein [K02017; EC 7.3.2.5]
- B565_1683: ABC transporter, periplasmic binding protein [K02012]
- B565_3506: ABC-type iron(III) transporter, periplasmic component [K02012]
- B565_1681: ABC transporter, permease protein [K02011]
- B565_3505: Iron(III) ABC transporter, permease protein [K02011]
- B565_1682: Ferric cations import ATP-binding protein FbpC 2 [K02010; EC 7.2.2.7]
- B565_3504: Iron(III) ABC transporter, ATP-binding protein [K02010; EC 7.2.2.7]
- B565_3381: ABC-type thiamine transporter, periplasmic binding protein [K02064]
- B565_3382: ABC-type thiamine transporter, permease protein [K02063]
- B565_3383: Thiamine ABC transporter, ATP-binding protein [K02062; EC 7.6.2.15]
- B565_0073: Spermidine/putrescine-binding periplasmic protein-like protein [K11069]
- B565_1935: ABC transporter periplasmic spermidine putrescine-binding protein PotD [K11069]
- B565_1936: Spermidine putrescine ABC transporter permease component PotC [K11070]
- B565_1937: Spermidine putrescine ABC transporter permease component PotB [K11071]
- B565_1938: Spermidine/putrescine ABC transporter ATPase subunit [K11072; EC 7.6.2.11]
- B565_0131: ABC-type putrescine transporter, periplasmic binding protein [K11073]
- B565_0132: Spermidine/putrescine ABC transporter, periplasmic spermidine/putrescine-binding protein [K11073]
- B565_0135: Putrescine ABC transporter, permease protein PotI [K11074]
- B565_0134: Putrescine ABC transporter, permease protein PotH [K11075]
- B565_0133: Spermidine/putrescine ABC transporter ATPase subunit [K11076; EC 7.6.2.16]
- B565_1495: ABC-type maltose transporter, periplasmic binding protein [K10108]
- B565_1496: Maltose transport system permease protein MalF [K10109]
- B565_1497: Maltose transport system permease protein MalG [K10110]
- B565_1498: ABC-type maltose transporter, ATP-binding protein [K10111; EC 7.5.2.-]
- B565_0437: ABC-type sugar transport system, periplasmic component [K10117]
- B565_0296: Toluene tolerance protein Ttg2D [K07323]
- B565_0297: Toluene tolerance protein TTG2C [K02067]
- B565_0298: ABC-type transporter, permease subunit [K02066]
- B565_0295: Anti-anti-sigma factor family protein [K07122]
- B565_0299: ABC-type transport system involved in resistance to organic solvents, ATPase component [K02065]
- B565_0081: periplasmic component/surface lipoprotein [K07335]
- B565_0083: ABC-type sugar transporter, permease component [K23535]
- B565_0084: ABC-type sugar transporter, permease component [K23536]
- B565_0082: ABC transporter, nucleotide binding/ATPase protein [K23537]
- B565_3938: ABC-type sugar transport system, periplasmic component [K17315]
- B565_1929: Ribose ABC transporter, periplasmic ribose-binding protein [K10439]
- B565_1930: Ribose ABC transporter, permease protein [K10440]
- B565_1931: Ribose ABC transporter, ATP-binding protein [K10441; EC 7.5.2.7]
- B565_1932: D-ribose pyranase [K06726; EC 5.4.99.62]
- B565_0112: ABC-type galactose transporter, periplasmic binding protein [K10540]
- B565_0114: ABC-type galactoside transporter, permease subunit MglC [K10541]
- B565_0113: Galactoside ABC transport system, ATPase component mglA [K10542; EC 7.5.2.11]
- B565_2954: ABC-type phosphate transport system, periplasmic component [K02040]
- B565_2578: Phosphate ABC transporter, permease protein PstC [K02037]
- B565_2577: ABC-type phosphate transporter, permease component [K02038]
- B565_2576: Phosphate ABC transporter, ATPase subunit [K02036; EC 7.3.2.1]
- B565_3500: Arginine ABC transporter, periplasmic arginine-binding protein ArtI [K09997]
- B565_3498: ABC-type arginine transporter, permease protein [K09998]
- B565_3499: Arginine ABC transporter, permease protein ArtQ [K09999]
- B565_3501: ABC-type arginine transport system, ATPase component [K10000; EC 7.4.2.1]
- B565_4028: ABC-type polar amino acid transporter, periplasmic binding protein [K16961]
- B565_4027: Probable amino-acid ABC transporter permease protein YckJ [K16962]
- B565_4026: ABC-type polar amino acid transporter, ATP binding protein [K16963]
- B565_1509: Amino acid ABC transporter amino acid-binding protein [K10022]
- B565_1513: ABC-type histidine/lysine/arginine/ornithine transporter, periplasmic binding protein [K10022]
- B565_1515: ABC-type histidine/lysine/arginine/ornithine transporter, permease protein [K10023]
- B565_1514: ABC-type histidine/lysine/arginine/ornithine transporter, permease component [K10024]
- B565_1512: ABC-type histidine transport system, ATPase component [K10025; EC 7.4.2.1]
- B565_3954: ABC-type branched-chain amino acid transporter, periplasmic binding protein [K01999]
- B565_3955: ABC-type branched-chain amino acid transporter, permease protein [K01997]
- B565_3956: ABC-type branched-chain amino acid transporter, permease protein [K01998]
- B565_3957: ABC-type branched-chain amino acid transport system, ATPase component [K01995]
- B565_3958: ABC-type branched-chain amino acid transport system, ATPase component [K01996]
- B565_1491: D-methionine ABC transporter, periplasmic D-methionine-binding protein [K02073]
- B565_3325: D-methionine ABC transporter, periplasmic D-methionine-binding lipoprotein [K02073]
- B565_3324: D-methionine ABC transporter, permease protein [K02072]
- B565_3323: D-methionine ABC transporter, ATP-binding protein [K02071]
- B565_0574: Oligopeptide ABC superfamily ATP binding cassette transporter, binding protein [K15580]
- B565_1389: Oligopeptide ABC transporter, periplasmic oligopeptide-binding protein [K15580]
- B565_2228: ABC-type oligopeptide transporter, periplasmic binding protein [K15580]
- B565_2613: ABC-type oligopeptide transporter, periplasmic binding protein [K15580]
- B565_1390: Oligopeptide ABC transporter, permease protein OppB [K15581]
- B565_1391: Oligopeptide ABC transporter, permease protein OppC [K15582]
- B565_1392: Oligopeptide/dipeptide ABC transporter, ATPase subunit [K15583]
- B565_1393: Oligopeptide/dipeptide ABC transporter, ATPase subunit [K10823]
- B565_1607: ABC-type peptide transporter, periplasmic binding protein [K19226]
- B565_1606: Peptide ABC transporter, permease protein SapB [K19227]
- B565_1605: Peptide ABC transporter, permease protein SapC [K19228]
- B565_1604: Oligopeptide/dipeptide ABC transporter, ATPase subunit [K19229]
- B565_1603: ABC-type peptide transporter, ATP-binding protein [K19230]
- B565_2623: ABC-type oligopeptide transport system, periplasmic component [K13893]
- B565_3263: ABC-type oligopeptide transport system, periplasmic binding protein [K13893]
- B565_3261: Oligopeptide transport system permease protein OppB [K13894]
- B565_3262: ABC-type oligopeptide transport system, permease protein [K13895]
- B565_1328: Iron complex transport system, periplasmic binding protein [K25286]
- B565_1325: ABC-type Fe3+-siderophore transporter, permease component [K23186]
- B565_1326: ABC transporter, iron chelate uptake transporter (FeCT) family, permease protein [K23187]
- B565_1327: ABC-type Fe3+-siderophore transporter, ATP-binding protein [K23188; EC 7.2.2.17, 7.2.2.-]
- B565_4021: ABC-type hydroxamate-type ferric siderophore transporter, periplasmic binding protein [K23227]
- B565_4022: ABC-type hydroxamate-type ferric siderophore transporter, permease protein [K23228]
- B565_4020: ABC-type cobalamin/Fe3+-siderophores transportsystems, ATPase component [K10829; EC 7.2.2.16]
- B565_1463: Periplasmic binding protein [K06858]
- B565_1401: Vitamin B12 import system permease protein BtuC [K06073]
- B565_1402: Vitamin B12 import ATP-binding protein BtuD [K06074; EC 7.6.2.8]
- B565_0541: ABC-type high affinity zinc transporter, periplasmic binding protein [K09815]
- B565_0539: ABC-type high affinity zinc transporter, permease component [K09816]
- B565_0540: ABC-type high-affinity zinc transporter, ATP-binding protein [K09817; EC 7.2.2.20]
- B565_1529: Capsule transport protein KpsE [K10107]
- B565_1527: Capsule transport protein KpsM [K09688]
- B565_1528: Capsule transport protein KpsT [K09689; EC 7.6.2.12]
- B565_2222: Lipoprotein releasing system, transmembrane protein LolE [K09808]
- B565_2224: Lipoprotein releasing system transmembrane protein LolE [K09808]
- B565_2223: ABC-type transport system, involved in lipoprotein release, ATPase component [K09810; EC 7.6.2.-]
- B565_1130: Heme exporter protein D [K02196]
- B565_1129: ABC-type transport system involved in cytochrome c biogenesis, permease component [K02195]
- B565_1128: ABC transporter involved in cytochrome c biogenesis CcmB subunit [K02194]
- B565_1127: ATP binding protein of heme exporter A [K02193; EC 7.6.2.5]
- B565_0262: Predicted permease [K07091]
- B565_0263: Predicted permease [K11720]
- B565_0304: ABC-type transport system, ATPase component [K06861; EC 7.5.2.5]
- B565_3682: Cell division membrane protein FtsX [K09811]
- B565_3683: ABC transporter [K09812]
- B565_2492: Lipid A export permease/ATP-binding protein MsbA [K11085; EC 7.5.2.6]
- B565_1657: ABC transporter, ATP-binding protein [K18889]
- B565_1658: ABC type drug efflux transporter, fused ATP binding and permease domains [K18890]
- B565_2404: Toxin secretion ATP-binding protein [K12541]
- B565_2844: ABC-type transporter, ATP-binding protein [K16012]
- B565_2843: ABC-type transporter, ATP-binding protein [K16013]
- B565_2769: Macrolide export ATP-binding/permease protein macB 2 [K05685; EC 7.6.2.-]
- B565_4019: ABC-type hydroxamate-type ferric siderophore transporter, ATP-binding protein [K06159]
